Isopentenyl diphosphate biosynthesis via DXP pathway in Dellaglioa algida DSM 15638

Class: Isoprenoid biosynthesis. Proteins placed by automatic annotation (unreviewed entries).

Sub-pathway: isopentenyl diphosphate from 1-deoxy-D-xylulose 5-phosphate
Step 3 of 6: 4-(cytidine 5'-diphospho)-2-C-methyl-D-erythritol kinase (EC 2.7.1.148). Genes: ispE (FC66_GL000454, A0A0R1HFM2)
  4-CDP-2-C-methyl-D-erythritol + ATP = 4-CDP-2-C-methyl-D-erythritol 2-phosphate + ADP + H(+) [RHEA:18437]
